# Glycolysis / Gluconeogenesis - Chryseobacterium shandongense
KEGG pathway csha00010
Organism: Chryseobacterium shandongense (Prokaryotes > Bacteria > Bacteroidota > Chryseobacterium)
Projected from a reference pathway through KEGG orthologs, so not all of it need apply to this organism.
Class: Metabolism > Carbohydrate metabolism

[Glycolysis (Embden-Meyerhof pathway), glucose => pyruvate (module M00001, complete in this genome)]
1. alpha-D-Glucose => alpha-D-Glucose 6-phosphate. ATP + alpha-D-Glucose <=> ADP + alpha-D-Glucose 6-phosphate (R01786, EC 2.7.1.2). Catalysed by glucokinase: EG350_13505; glucokinase: EG350_19505.
2. alpha-D-Glucose 6-phosphate <=> D-Fructose 6-phosphate (R13199, EC 5.3.1.9). Catalysed by glucose-6-phosphate isomerase: EG350_01085.
3. D-Fructose 6-phosphate => D-Fructose 1,6-bisphosphate. ATP + D-Fructose 6-phosphate <=> ADP + D-Fructose 1,6-bisphosphate (R00756, EC 2.7.1.11). Catalysed by 6-phosphofructokinase 1: pfkA (EG350_03095).
4. D-Fructose 1,6-bisphosphate <=> Glycerone phosphate + D-Glyceraldehyde 3-phosphate (R01068, EC 4.1.2.13). Catalysed by fructose-bisphosphate aldolase, class II: EG350_00455.
5. Glycerone phosphate <=> D-Glyceraldehyde 3-phosphate. D-Glyceraldehyde 3-phosphate <=> Glycerone phosphate (R01015, EC 5.3.1.1). Catalysed by triosephosphate isomerase (TIM): EG350_13415.
6. D-Glyceraldehyde 3-phosphate <=> 3-Phospho-D-glyceroyl phosphate. D-Glyceraldehyde 3-phosphate + Orthophosphate + NAD+ <=> 3-Phospho-D-glyceroyl phosphate + NADH + H+ (R01061, EC 1.2.1.12). Catalysed by glyceraldehyde 3-phosphate dehydrogenase (phosphorylating): gap (EG350_03090).
7. 3-Phospho-D-glyceroyl phosphate <=> 3-Phospho-D-glycerate. ATP + 3-Phospho-D-glycerate <=> ADP + 3-Phospho-D-glyceroyl phosphate (R01512, EC 2.7.2.3). Catalysed by phosphoglycerate kinase: pgk (EG350_00170).
8. 3-Phospho-D-glycerate <=> 2-Phospho-D-glycerate. 2-Phospho-D-glycerate <=> 3-Phospho-D-glycerate (R01518, EC 5.4.2.12). Catalysed by 2,3-bisphosphoglycerate-independent phosphoglycerate mutase: EG350_10940.
9. 2-Phospho-D-glycerate <=> Phosphoenolpyruvate. 2-Phospho-D-glycerate <=> Phosphoenolpyruvate + H2O (R00658, EC 4.2.1.11). Catalysed by enolase 1/2/3: EG350_18060.
10. Phosphoenolpyruvate => Pyruvate. ATP + Pyruvate <=> ADP + Phosphoenolpyruvate (R00200, EC 2.7.1.40). Catalysed by pyruvate kinase: pyk (EG350_02435).

[Gluconeogenesis, oxaloacetate => fructose-6P (module M00003, complete in this genome)]
1. Oxaloacetate => Phosphoenolpyruvate. ATP + Oxaloacetate <=> ADP + Phosphoenolpyruvate + CO2 (R00341, EC 4.1.1.49). Catalysed by phosphoenolpyruvate carboxykinase (ATP): pckA (EG350_18430).
2. Phosphoenolpyruvate <=> 2-Phospho-D-glycerate. Reaction R00658 (EG350_18060), as in step 9 of module M00001.
3. 2-Phospho-D-glycerate <=> 3-Phospho-D-glycerate. Reaction R01518 (EG350_10940), as in step 8 of module M00001.
4. 3-Phospho-D-glycerate <=> 3-Phospho-D-glyceroyl phosphate. Reaction R01512 (pgk), as in step 7 of module M00001.
5. 3-Phospho-D-glyceroyl phosphate <=> D-Glyceraldehyde 3-phosphate. Reaction R01061 (gap), as in step 6 of module M00001.
6. D-Glyceraldehyde 3-phosphate <=> Glycerone phosphate. Reaction R01015 (EG350_13415), as in step 5 of module M00001.
7. Glycerone phosphate + D-Glyceraldehyde 3-phosphate <=> D-Fructose 1,6-bisphosphate. Reaction R01068 (EG350_00455), as in step 4 of module M00001.
8. D-Fructose 1,6-bisphosphate => D-Fructose 6-phosphate. D-Fructose 1,6-bisphosphate + H2O <=> D-Fructose 6-phosphate + Orthophosphate (R00762, EC 3.1.3.11). Catalysed by fructose-1,6-bisphosphatase I: EG350_14510.

[Pyruvate oxidation, pyruvate => acetyl-CoA (module M00307, complete in this genome)]
1. Pyruvate + Thiamin diphosphate => 2-(alpha-Hydroxyethyl)thiamine diphosphate. Pyruvate + Thiamin diphosphate <=> 2-(alpha-Hydroxyethyl)thiamine diphosphate + CO2 (R00014, EC 1.2.4.1). Catalysed by pyruvate dehydrogenase E1 component subunit alpha: pdhA (EG350_09890); pyruvate dehydrogenase E1 component subunit beta: EG350_15540.
2. 2-(alpha-Hydroxyethyl)thiamine diphosphate + Enzyme N6-(lipoyl)lysine <=> [Dihydrolipoyllysine-residue acetyltransferase] S-acetyldihydrolipoyllysine + Thiamin diphosphate (R03270, EC 1.2.4.1). Catalysed by pyruvate dehydrogenase E1 component subunit alpha: pdhA; pyruvate dehydrogenase E1 component subunit beta: EG350_15540.
3. [Dihydrolipoyllysine-residue acetyltransferase] S-acetyldihydrolipoyllysine <=> Acetyl-CoA + Enzyme N6-(dihydrolipoyl)lysine. Acetyl-CoA + Enzyme N6-(dihydrolipoyl)lysine <=> CoA + [Dihydrolipoyllysine-residue acetyltransferase] S-acetyldihydrolipoyllysine (R02569, EC 2.3.1.12). Catalysed by pyruvate dehydrogenase E2 component (dihydrolipoyllysine-residue acetyltransferase): EG350_09895.
  Alternative to steps 1-3: Pyruvate => Acetyl-CoA. Pyruvate + CoA + NAD+ <=> Acetyl-CoA + CO2 + NADH + H+ (R00209, EC 1.2.1.104). Catalysed by pyruvate dehydrogenase E1 component subunit alpha: pdhA; pyruvate dehydrogenase E1 component subunit beta: EG350_15540; dihydrolipoyl dehydrogenase: lpdA (EG350_07530), lpdA (EG350_09145); pyruvate dehydrogenase E2 component (dihydrolipoyllysine-residue acetyltransferase): EG350_09895.
4. Enzyme N6-(dihydrolipoyl)lysine <=> Enzyme N6-(lipoyl)lysine. Enzyme N6-(dihydrolipoyl)lysine + NAD+ <=> Enzyme N6-(lipoyl)lysine + NADH + H+ (R07618, EC 1.8.1.4). Catalysed by dihydrolipoyl dehydrogenase: lpdA.

[Further reactions]
  alpha-D-Glucose <=> beta-D-Glucose (R01602, EC 5.1.3.3). Catalysed by aldose 1-epimerase: EG350_11450.
  beta-D-Glucose => beta-D-Glucose 6-phosphate. ATP + beta-D-Glucose <=> ADP + beta-D-Glucose 6-phosphate (R01600, EC 2.7.1.2). Catalysed by glucokinase: EG350_13505; glucokinase: EG350_19505.
  alpha-D-Glucose 6-phosphate <=> beta-D-Glucose 6-phosphate (R02739, EC 5.3.1.9). Catalysed by glucose-6-phosphate isomerase: EG350_01085.
  alpha-D-Glucose 6-phosphate <=> beta-D-Fructose 6-phosphate (R02740, EC 5.3.1.9). Catalysed by glucose-6-phosphate isomerase: EG350_01085.
  D-Glyceraldehyde 3-phosphate => 3-Phospho-D-glycerate. D-Glyceraldehyde 3-phosphate + NADP+ + H2O <=> 3-Phospho-D-glycerate + NADPH + H+ (R01058, EC 1.2.1.9). Catalysed by glyceraldehyde-3-phosphate dehydrogenase (NADP+): EG350_13115.
  Acetate => Acetyl-CoA. ATP + Acetate + CoA <=> AMP + Diphosphate + Acetyl-CoA (R00235, EC 6.2.1.1). Catalysed by acetyl-CoA synthetase: acs (EG350_12315).
  Acetaldehyde <=> Acetate. Acetaldehyde + NADP+ + H2O <=> Acetate + NADPH + H+ (R00711, EC 1.2.1.-). Catalysed by aldehyde dehydrogenase: EG350_14625.
  Ethanol <=> Acetaldehyde. Ethanol + NAD+ <=> Acetaldehyde + NADH + H+ (R00754, EC 1.1.1.1). Catalysed by alcohol dehydrogenase, propanol-preferring: adhP (EG350_14615).
  D-Glucose 1-phosphate <=> alpha-D-Glucose 6-phosphate (R00959, EC 5.4.2.2). Catalysed by phosphoglucomutase: EG350_09695.

[Modules complete in this genome]
  Glycolysis, core module involving three-carbon compounds (M00002)
  Gluconeogenesis, oxaloacetate => fructose-6P (M00003)
  Glycolysis (Embden-Meyerhof pathway), glucose => pyruvate (M00001)
  Pyruvate oxidation, pyruvate => acetyl-CoA (M00307)
